Glycerophospholipid metabolism in Clostridium nexile DSM 1787
Subsystem of AGORA2 Clostridium nexile DSM 1787, a genome-scale metabolic model of Clostridium nexile DSM 1787, version 2.01. It holds 142 reactions and 19 genes.

reaction | equation | compartment | EC | gene rule | PMID
anteisoheptadecanoyl-UDP-glucosyltransferase (monoglucosyl) | 1,2-Dianteisoheptadecanoyl-sn-glycerol + UDPglucose ⇌ H+ + Monoglucosyl-1,2 dianteisoheptadecanoylglycerol + UDP | cytosol | - | 500632.7.peg.3126 | -
anteisoheptadecanoyl-UDP-glucosyltransferase (diglucosyl) | Monoglucosyl-1,2 dianteisoheptadecanoylglycerol + UDPglucose ⇌ Diglucosyl-1,2 dianteisoheptadecanoylglycerol + H+ + UDP | cytosol | - | 500632.7.peg.3126 | -
14-methyl-hexa-decanoyl-ACP[acyl-carrier-protein] transferase | 14-methyl-hexa-decanoyl-ACP + CoA ⇌ acyl carrier protein + fa12coa,Anteiso-C17:0 CoA Anteisoheptadecanoyl-CoA | cytosol | 2.3.1.180 | 500632.7.peg.906 | -
2-methylbutanoyl-CoA[acyl-carrier-protein] transferase | 2-methylbutanoyl-CoA(4-) + acyl carrier protein ⇌ 2-methylbutanoyl-ACP,2-methylbutyryl-ACP + CoA | cytosol | 2.3.1.180 | 500632.7.peg.906 | -
12-methyl-tetra-decanoyl-ACP[acyl-carrier-protein] transferase | 12-methyl-tetra-decanoyl-ACP + CoA ⇌ acyl carrier protein + fa4coa,Anteiso-C15:0 CoA Anteisopentadecanoyl-CoA | cytosol | 2.3.1.180 | 500632.7.peg.906 | -
2-methylpropionyl-CoA[acyl-carrier-protein] transferase | acyl carrier protein + isobutyryl-CoA(4-) ⇌ 2-methylpropionyl-ACP,isobutyryl-ACP + CoA | cytosol | 2.3.1.180 | 500632.7.peg.906 | -
14-methyl-pentadecanoyl-ACP[acyl-carrier-protein] transferase | 14-methyl-pentadecanoyl-ACP + CoA ⇌ acyl carrier protein + fa6coa,Iso-C16:0 CoA Isohexadecanoyl-CoA | cytosol | 2.3.1.180 | 500632.7.peg.906 | -
15-methyl-hexa-decanoyl-ACP[acyl-carrier-protein] transferase | 15-methyl-hexa-decanoyl-ACP + CoA ⇌ acyl carrier protein + fa11coa, Iso-C17:0 CoA Isoheptadecanoyl-CoA | cytosol | 2.3.1.180 | 500632.7.peg.906 | -
13-methyl-tetra-decanoyl-ACP[acyl-carrier-protein] transferase | 13-methyl-tetra-decanoyl-ACP + CoA ⇌ acyl carrier protein + fa3coa,Iso-C15:0 CoA Isopentadecanoyl-CoA | cytosol | 2.3.1.180 | 500632.7.peg.906 | -
12-methyl-tridecanoyl-ACP[acyl-carrier-protein] transferase | 12-methyl-tridecanoyl-ACP + CoA ⇌ acyl carrier protein + fa1coa,Iso-C14:0 CoA Isotetradecanoyl-CoA | cytosol | 2.3.1.180 | 500632.7.peg.906 | -
3-methylbutanoyl-CoA[acyl-carrier-protein] transferase | acyl carrier protein + Isovaleryl-CoA ⇌ 3-methylbutanoyl-ACP,isovaleryl-ACP + CoA | cytosol | 2.3.1.180 | 500632.7.peg.906 | -
hexadecanoyl-ACP[acyl-carrier-protein] transferase | CoA + Palmitoyl-ACP (n-C16:0ACP) ⇌ acyl carrier protein + Palmitoyl-CoA (n-C16:0CoA) | cytosol | 2.3.1.180 | 500632.7.peg.906 | -
stearyl-ACP[acyl-carrier-protein] transferase | CoA + Octadecanoyl-ACP (n-C18:0ACP) ⇌ acyl carrier protein + Stearoyl-CoA (n-C18:0CoA) | cytosol | 2.3.1.180 | 500632.7.peg.906 | -
tetradecanoyl-ACP[acyl-carrier-protein] transferase | CoA + Myristoyl-ACP (n-C14:0ACP) ⇌ acyl carrier protein + Tetradecanoyl-CoA (n-C14:0CoA) | cytosol | 2.3.1.180 | 500632.7.peg.906 | -
myristoyl-1-acylglycerol-3-phosphate O-acyltransferase | 1-tetradecanoyl-sn-glycerol 3-phosphate + Tetradecanoyl-CoA (n-C14:0CoA) → CoA + 1,2-ditetradecanoyl-sn-glycerol 3-phosphate | cytosol | 2.3.1.51 | 500632.7.peg.2053 or 500632.7.peg.2286 | -
CDP-diacylglycerol synthetase (n-C14:0) | CTP + H+ + 1,2-ditetradecanoyl-sn-glycerol 3-phosphate → CDP-1,2-ditetradecanoylglycerol + Diphosphate | cytosol | 2.7.7.41 | 500632.7.peg.2909 | -
Phosphatidylglycerol synthase (n-C14:0) | CDP-1,2-ditetradecanoylglycerol + Glycerol 3-phosphate → CMP + H+ + Phosphatidylglycerophosphate (ditetradecanoyl, n-C14:0) | cytosol | 2.7.8.5 | 500632.7.peg.126 or 500632.7.peg.1262 | -
stearoyl-1-acylglycerol-3-phosphate O-acyltransferase | 1-octadecanoyl-sn-glycerol 3-phosphate + Stearoyl-CoA (n-C18:0CoA) → CoA + 1,2-dioctadecanoyl-sn-glycerol 3-phosphate | cytosol | 2.3.1.51 | 500632.7.peg.2053 or 500632.7.peg.2286 | -
CDP-diacylglycerol synthetase (n-C18:0) | CTP + H+ + 1,2-dioctadecanoyl-sn-glycerol 3-phosphate → CDP-1,2-dioctadecanoylglycerol + Diphosphate | cytosol | 2.7.7.41 | 500632.7.peg.2909 | -
Phosphatidylglycerol synthase (n-C18:0) | CDP-1,2-dioctadecanoylglycerol + Glycerol 3-phosphate → CMP + H+ + Phosphatidylglycerophosphate (dioctadecanoyl, n-C18:0) | cytosol | 2.7.8.5 | 500632.7.peg.126 or 500632.7.peg.1262 | -
palmitoyl-1-acylglycerol-3-phosphate O-acyltransferase | 1-hexadecanoyl-sn-glycerol 3-phosphate + Palmitoyl-CoA (n-C16:0CoA) → CoA + 1,2-dihexadecanoyl-sn-glycerol 3-phosphate | cytosol | 2.3.1.51 | 500632.7.peg.2053 or 500632.7.peg.2286 | -
CDP-diacylglycerol synthetase (n-C16:0) | CTP + H+ + 1,2-dihexadecanoyl-sn-glycerol 3-phosphate → CDP-1,2-dihexadecanoylglycerol + Diphosphate | cytosol | 2.7.7.41 | 500632.7.peg.2909 | -
Phosphatidylglycerol synthase (n-C16:0) | CDP-1,2-dihexadecanoylglycerol + Glycerol 3-phosphate → CMP + H+ + Phosphatidylglycerophosphate (dihexadecanoyl, n-C16:0) | cytosol | 2.7.8.5 | 500632.7.peg.126 or 500632.7.peg.1262 | -
isotetradecanoyl-1-acylglycerol-3-phosphate O-acyltransferase | 1-isotetradecanoyl-sn-glycerol 3-phosphate (12-methyl-tridecanoyl, iso-C14) + fa1coa,Iso-C14:0 CoA Isotetradecanoyl-CoA → CoA + H+ + 1,2-diisotetradecanoyl-sn-glycerol 3-phosphate (12-methyl-tridecanoyl, iso-C14) | cytosol | 2.3.1.51 | 500632.7.peg.2053 or 500632.7.peg.2286 | -
isotetradecanoyl-phosphatidate cytidylyltransferase | CTP + H+ + 1,2-diisotetradecanoyl-sn-glycerol 3-phosphate (12-methyl-tridecanoyl, iso-C14) → CDP-1,2-diisotetradecanoylglycerol (12-methyl-tridecanoyl, iso-C14) + Diphosphate | cytosol | 2.7.7.41 | 500632.7.peg.2909 | -
isotetradecanoyl-CDPdiacylglycerolsn-glycerol-3-phosphate 3-phosphatidyltransferase | CDP-1,2-diisotetradecanoylglycerol (12-methyl-tridecanoyl, iso-C14) + Glycerol 3-phosphate → CMP + H+ + Phosphatidylglycerophosphate (12-methyltridecanoyl, iso-C14) | cytosol | 2.7.8.5 | 500632.7.peg.126 or 500632.7.peg.1262 | -
isotetradecanoyl-glycerol-3-phosphate O-acyltransferase | Glycerol 3-phosphate + H+ + fa1coa,Iso-C14:0 CoA Isotetradecanoyl-CoA → 1-isotetradecanoyl-sn-glycerol 3-phosphate (12-methyl-tridecanoyl, iso-C14) + CoA | cytosol | 2.3.1.15 | (500632.7.peg.1241 and 500632.7.peg.1578) or (500632.7.peg.1578 and 500632.7.peg.3125) | -
isopentadecanoyl-1-acylglycerol-3-phosphate O-acyltransferase | 1-isopentadecanoyl-sn-glycerol 3-phosphate (13-methyl-tetradecanoyl, iso-C15) + fa3coa,Iso-C15:0 CoA Isopentadecanoyl-CoA → CoA + H+ + 1,2-diisopentadecanoyl-sn-glycerol 3-phosphate (13-methyl-tetradecanoyl, iso-C15) | cytosol | 2.3.1.51 | 500632.7.peg.2053 or 500632.7.peg.2286 | -
isopentadecanoyl-phosphatidate cytidylyltransferase | CTP + H+ + 1,2-diisopentadecanoyl-sn-glycerol 3-phosphate (13-methyl-tetradecanoyl, iso-C15) → CDP-1,2-diisopentadecanoylglycerol (13-methyl-tetradecanoyl, iso-C15) + Diphosphate | cytosol | 2.7.7.41 | 500632.7.peg.2909 | -
isopentadecanoyl-CDPdiacylglycerolsn-glycerol-3-phosphate 3-phosphatidyltransferase | CDP-1,2-diisopentadecanoylglycerol (13-methyl-tetradecanoyl, iso-C15) + Glycerol 3-phosphate → CMP + H+ + Phosphatidylglycerophosphate (13-methyltetradecanoyl, iso-C15) | cytosol | 2.7.8.5 | 500632.7.peg.126 or 500632.7.peg.1262 | -
isopentadecanoyl-glycerol-3-phosphate O-acyltransferase | Glycerol 3-phosphate + H+ + fa3coa,Iso-C15:0 CoA Isopentadecanoyl-CoA → 1-isopentadecanoyl-sn-glycerol 3-phosphate (13-methyl-tetradecanoyl, iso-C15) + CoA | cytosol | 2.3.1.15 | (500632.7.peg.1241 and 500632.7.peg.1578) or (500632.7.peg.1578 and 500632.7.peg.3125) | -
isoheptadecanoyl-1-acylglycerol-3-phosphate O-acyltransferase | 1-isoheptadecanoyl-sn-glycerol 3-phosphate (15-methyl-hexadecanoyl, iso-C17) + fa11coa, Iso-C17:0 CoA Isoheptadecanoyl-CoA → CoA + 1,2-diisoheptadecanoyl-sn-glycerol 3-phosphate (15-methyl-hexadecanoyl, iso-C17) | cytosol | 2.3.1.51 | 500632.7.peg.2053 or 500632.7.peg.2286 | -
isoheptadecanoyl-phosphatidate cytidylyltransferase | CTP + H+ + 1,2-diisoheptadecanoyl-sn-glycerol 3-phosphate (15-methyl-hexadecanoyl, iso-C17) → CDP-1,2-diisoheptadecanoylglycerol (15-methyl-hexadecanoyl, iso-C17) + Diphosphate | cytosol | 2.7.7.41 | 500632.7.peg.2909 | -
isoheptadecanoyl-CDPdiacylglycerolsn-glycerol-3-phosphate 3-phosphatidyltransferase | CDP-1,2-diisoheptadecanoylglycerol (15-methyl-hexadecanoyl, iso-C17) + Glycerol 3-phosphate → CMP + H+ + Phosphatidylglycerophosphate (15-methyl-hexadecanoyl, iso-C17) | cytosol | 2.7.8.5 | 500632.7.peg.126 or 500632.7.peg.1262 | -
isoheptadecanoyl-glycerol-3-phosphate O-acyltransferase | Glycerol 3-phosphate + fa11coa, Iso-C17:0 CoA Isoheptadecanoyl-CoA → 1-isoheptadecanoyl-sn-glycerol 3-phosphate (15-methyl-hexadecanoyl, iso-C17) + CoA | cytosol | 2.3.1.15 | (500632.7.peg.1241 and 500632.7.peg.1578) or (500632.7.peg.1578 and 500632.7.peg.3125) | -
isohexadecanoyl-1-acylglycerol-3-phosphate O-acyltransferase | 1-isohexadecanoyl-sn-glycerol 3-phosphate (14-methyl-pentadecanoyl, iso-C16) + fa6coa,Iso-C16:0 CoA Isohexadecanoyl-CoA → CoA + H+ + 1,2-diisohexadecanoyl-sn-glycerol 3-phosphate (14-methyl-pentadecanoyl, iso-C16) | cytosol | 2.3.1.51 | 500632.7.peg.2053 or 500632.7.peg.2286 | -
isohexadecanoyl-phosphatidate cytidylyltransferase | CTP + H+ + 1,2-diisohexadecanoyl-sn-glycerol 3-phosphate (14-methyl-pentadecanoyl, iso-C16) → CDP-1,2-diisohexadecanoylglycerol (14-methyl-pentadecanoyl, iso-C16) + Diphosphate | cytosol | 2.7.7.41 | 500632.7.peg.2909 | -
isohexadecanoyl-CDPdiacylglycerolsn-glycerol-3-phosphate 3-phosphatidyltransferase | CDP-1,2-diisohexadecanoylglycerol (14-methyl-pentadecanoyl, iso-C16) + Glycerol 3-phosphate → CMP + H+ + Phosphatidylglycerophosphate (14-methylpentadecanoyl, iso-C16) | cytosol | 2.7.8.5 | 500632.7.peg.126 or 500632.7.peg.1262 | -
isohexadecanoyl-glycerol-3-phosphate O-acyltransferase | Glycerol 3-phosphate + H+ + fa6coa,Iso-C16:0 CoA Isohexadecanoyl-CoA → 1-isohexadecanoyl-sn-glycerol 3-phosphate (14-methyl-pentadecanoyl, iso-C16) + CoA | cytosol | 2.3.1.15 | (500632.7.peg.1241 and 500632.7.peg.1578) or (500632.7.peg.1578 and 500632.7.peg.3125) | -
anteisopentadecanoyl-1-acylglycerol-3-phosphate O-acyltransferase | 1-anteisopentadecanoyl-sn-glycerol 3-phosphate (12-methyl-tetradecanoyl, anteiso-C15) + fa4coa,Anteiso-C15:0 CoA Anteisopentadecanoyl-CoA → CoA + H+ + 1,2-dianteisopentadecanoyl-sn-glycerol 3-phosphate (12-methyl-tetradecanoyl, anteiso-C15) | cytosol | 2.3.1.51 | 500632.7.peg.2053 or 500632.7.peg.2286 | -
anteisopentadecanoyl-phosphatidate cytidylyltransferase | CTP + H+ + 1,2-dianteisopentadecanoyl-sn-glycerol 3-phosphate (12-methyl-tetradecanoyl, anteiso-C15) → CDP-1,2-dianteisopentadecanoylglycerol (12-methyl-tetradecanoyl, anteiso-C15) + Diphosphate | cytosol | 2.7.7.41 | 500632.7.peg.2909 | -
anteisopentadecanoyl-CDPdiacylglycerolsn-glycerol-3-phosphate 3-phosphatidyltransferase | CDP-1,2-dianteisopentadecanoylglycerol (12-methyl-tetradecanoyl, anteiso-C15) + Glycerol 3-phosphate → CMP + H+ + Phosphatidylglycerophosphate (12-methyl-tetradecanoyl, anteiso-C15) | cytosol | 2.7.8.5 | 500632.7.peg.126 or 500632.7.peg.1262 | -
anteisopentadecanoyl-glycerol-3-phosphate O-acyltransferase | fa4coa,Anteiso-C15:0 CoA Anteisopentadecanoyl-CoA + Glycerol 3-phosphate + H+ → 1-anteisopentadecanoyl-sn-glycerol 3-phosphate (12-methyl-tetradecanoyl, anteiso-C15) + CoA | cytosol | 2.3.1.15 | (500632.7.peg.1241 and 500632.7.peg.1578) or (500632.7.peg.1578 and 500632.7.peg.3125) | -
anteisoheptadecanoyl-1-acylglycerol-3-phosphate O-acyltransferase | 1-anteisoheptadecanoyl-sn-glycerol 3-phosphate (14-methyl-hexadecanoyl, anteiso-C17) + fa12coa,Anteiso-C17:0 CoA Anteisoheptadecanoyl-CoA → CoA + 1,2-dianteisoheptadecanoyl-sn-glycerol 3-phosphate (14-methyl-hexadecanoyl, anteiso-C17) | cytosol | 2.3.1.51 | 500632.7.peg.2053 or 500632.7.peg.2286 | -
anteisoheptadecanoyl-phosphatidate cytidylyltransferase | CTP + H+ + 1,2-dianteisoheptadecanoyl-sn-glycerol 3-phosphate (14-methyl-hexadecanoyl, anteiso-C17) → CDP-1,2-dianteisoheptadecanoylglycerol (14-methyl-hexadecanoyl, anteiso-C17) + Diphosphate | cytosol | 2.7.7.41 | 500632.7.peg.2909 | -
anteisoheptadecanoyl-CDPdiacylglycerolsn-glycerol-3-phosphate 3-phosphatidyltransferase | CDP-1,2-dianteisoheptadecanoylglycerol (14-methyl-hexadecanoyl, anteiso-C17) + Glycerol 3-phosphate → CMP + H+ + Phosphatidylglycerophosphate (14-methyl-hexadecanoyl, anteiso-C17) | cytosol | 2.7.8.5 | 500632.7.peg.126 or 500632.7.peg.1262 | -
anteisoheptadecanoyl-glycerol-3-phosphate O-acyltransferase | fa12coa,Anteiso-C17:0 CoA Anteisoheptadecanoyl-CoA + Glycerol 3-phosphate → 1-anteisoheptadecanoyl-sn-glycerol 3-phosphate (14-methyl-hexadecanoyl, anteiso-C17) + CoA | cytosol | 2.3.1.15 | (500632.7.peg.1241 and 500632.7.peg.1578) or (500632.7.peg.1578 and 500632.7.peg.3125) | -
anteisopentadecanoyl-UDP-glucosyltransferase (monoglucosyl) | 1,2-Dianteisopentadecanoyl-sn-glycerol + UDPglucose ⇌ H+ + Monoglucosyl-1,2 dianteisopentadecanoylglycerol + UDP | cytosol | - | 500632.7.peg.3126 | -
anteisopentadecanoyl-UDP-glucosyltransferase (diglucosyl) | Monoglucosyl-1,2 dianteisopentadecanoylglycerol + UDPglucose ⇌ Diglucosyl-1,2 dianteisopentadecanoylglycerol + H+ + UDP | cytosol | - | 500632.7.peg.3126 | -
myristoyl-cardiolipin synthase | 2 Phosphatidylglycerol (ditetradecanoyl, n-C14:0) ⇌ cardiolipin (tetratetradecanoyl, n-C14:0) + Glycerol | cytosol | 2.7.8.- | 500632.7.peg.218 | -
palmitoyl-cardiolipin synthase | 2 Phosphatidylglycerol (dihexadecanoyl, n-C16:0) ⇌ cardiolipin (tetrahexadecanoyl, n-C16:0) + Glycerol | cytosol | 2.7.8.- | 500632.7.peg.218 | -
stearoyl-cardiolipin synthase | 2 Phosphatidylglycerol (dioctadecanoyl, n-C18:0) ⇌ cardiolipin (tetraoctadecanoyl, n-C18:0) + Glycerol | cytosol | 2.7.8.- | 500632.7.peg.218 | -
anteisopentadecanoyl-cardiolipin synthase | 2 Phosphatidylglycerol (12-methyl-tetradecanoyl, anteiso-C15) ⇌ cardiolipin (12-methyl-tetradecanoyl, anteiso-C15) + Glycerol | cytosol | 2.7.8.- | 500632.7.peg.218 | -
anteisoheptadecanoyl-cardiolipin synthase | 2 Phosphatidylglycerol (14-methyl-hexadecanoyl, anteiso-C17) ⇌ cardiolipin (14-methyl-hexadecanoyl, anteiso-C17) + Glycerol | cytosol | 2.7.8.- | 500632.7.peg.218 | -
isotetradecanoyl-cardiolipin synthase | 2 Phosphatidylglycerol (12-methyltridecanoyl, iso-C14) ⇌ cardiolipin (12-methyl-tridecanoyl, iso-C14) + Glycerol | cytosol | 2.7.8.- | 500632.7.peg.218 | -
isopentadecanoyl-cardiolipin synthase | 2 Phosphatidylglycerol (13-methyltetradecanoyl, iso-C15) ⇌ cardiolipin (13-methyl-tetradecanoyl, iso-C15) + Glycerol | cytosol | 2.7.8.- | 500632.7.peg.218 | -
isohexadecanoyl-cardiolipin synthase | 2 Phosphatidylglycerol (14-methylpentadecanoyl, iso-C16) ⇌ cardiolipin (14-methyl-pentadecanoyl, iso-C16) + Glycerol | cytosol | 2.7.8.- | 500632.7.peg.218 | -
isoheptadecanoyl-cardiolipin synthase | 2 Phosphatidylglycerol (15-methyl-hexadecanoyl, iso-C17) ⇌ cardiolipin (15-methyl-hexadecanoyl, iso-C17) + Glycerol | cytosol | 2.7.8.- | 500632.7.peg.218 | -
Glycerol Kinase | ATP + Glycerol → ADP + Glycerol 3-phosphate + H+ | cytosol | 2.7.1.30 | 500632.7.peg.2748 | -
glycerol-3-phosphate acyltransferase (C12:0) | Dodecanoyl-ACP (n-C12:0ACP) + Glycerol 3-phosphate → 1-acyl-sn-glycerol 3-phosphate(2-) + acyl carrier protein | cytosol | 2.3.1.15 | (500632.7.peg.1241 and 500632.7.peg.1578) or (500632.7.peg.1578 and 500632.7.peg.3125) | -
1-tetradecanoyl-sn-glycerol 3-phosphate O-acyltransferase (n-C12:0) | 1-acyl-sn-glycerol 3-phosphate(2-) + Dodecanoyl-ACP (n-C12:0ACP) → acyl carrier protein + 1,2-didodecanoyl-sn-glycerol 3-phosphate | cytosol | 2.3.1.51 | 500632.7.peg.2053 or 500632.7.peg.2286 | -
CDP-diacylglycerol synthetase (n-C12:0) | CTP + H+ + 1,2-didodecanoyl-sn-glycerol 3-phosphate → CDP-1,2-didodecanoylglycerol + Diphosphate | cytosol | 2.7.7.41 | 500632.7.peg.2909 | -
Phosphatidylglycerol synthase (n-C12:0) | CDP-1,2-didodecanoylglycerol + Glycerol 3-phosphate → CMP + H+ + Phosphatidylglycerophosphate (didodecanoyl, n-C12:0) | cytosol | 2.7.8.5 | 500632.7.peg.126 or 500632.7.peg.1262 | -
Lysophospholipase L1 (2-acylglycerophosphotidate, n-C12:0) | 1-acyl-sn-glycerol 3-phosphate(2-) + H2O → laurate + Glycerol 3-phosphate + H+ | cytosol | 3.1.1.5 | 500632.7.peg.3150 or 500632.7.peg.317 | -
glycerol-3-phosphate acyltransferase (C14:0) | Glycerol 3-phosphate + Myristoyl-ACP (n-C14:0ACP) → 1-tetradecanoyl-sn-glycerol 3-phosphate + acyl carrier protein | cytosol | 2.3.1.15 | (500632.7.peg.1241 and 500632.7.peg.1578) or (500632.7.peg.1578 and 500632.7.peg.3125) | -
1-tetradecanoyl-sn-glycerol 3-phosphate O-acyltransferase (n-C14:0) | 1-tetradecanoyl-sn-glycerol 3-phosphate + Myristoyl-ACP (n-C14:0ACP) → acyl carrier protein + 1,2-ditetradecanoyl-sn-glycerol 3-phosphate | cytosol | 2.3.1.51 | 500632.7.peg.2053 or 500632.7.peg.2286 | -
Lysophospholipase L1 (2-acylglycerophosphotidate, n-C14:0) | 1-tetradecanoyl-sn-glycerol 3-phosphate + H2O → Glycerol 3-phosphate + H+ + tetradecanoate (n-C14:0) | cytosol | 3.1.1.5 | 500632.7.peg.3150 or 500632.7.peg.317 | -
glycerol-3-phosphate acyltransferase (C14:1) | Glycerol 3-phosphate + cis-tetradec-7-enoyl-[acyl-carrier protein] (n-C14:1) → 1-tetradec-7-enoyl-sn-glycerol 3-phosphate + acyl carrier protein | cytosol | 2.3.1.15 | (500632.7.peg.1241 and 500632.7.peg.1578) or (500632.7.peg.1578 and 500632.7.peg.3125) | -
1-tetradec-7-enoyl-sn-glycerol 3-phosphate O-acyltransferase (n-C14:1) | 1-tetradec-7-enoyl-sn-glycerol 3-phosphate + cis-tetradec-7-enoyl-[acyl-carrier protein] (n-C14:1) → acyl carrier protein + 1,2-ditetradec-7-enoyl-sn-glycerol 3-phosphate | cytosol | 2.3.1.51 | 500632.7.peg.2053 or 500632.7.peg.2286 | -
CDP-diacylglycerol synthetase (n-C14:1) | CTP + H+ + 1,2-ditetradec-7-enoyl-sn-glycerol 3-phosphate → CDP-1,2-ditetradec-7-enoylglycerol + Diphosphate | cytosol | 2.7.7.41 | 500632.7.peg.2909 | -
Phosphatidylglycerol synthase (n-C14:1) | CDP-1,2-ditetradec-7-enoylglycerol + Glycerol 3-phosphate → CMP + H+ + Phosphatidylglycerophosphate (ditetradec-7-enoyl, n-C14:1) | cytosol | 2.7.8.5 | 500632.7.peg.126 or 500632.7.peg.1262 | -
Lysophospholipase L1 (2-acylglycerophosphotidate, n-C14:1) | 1-tetradec-7-enoyl-sn-glycerol 3-phosphate + H2O → Glycerol 3-phosphate + H+ + tetradecenoate (n-C14:1) | cytosol | 3.1.1.5 | 500632.7.peg.3150 or 500632.7.peg.317 | -
glycerol-3-phosphate acyltransferase (C16:0) | Glycerol 3-phosphate + Palmitoyl-ACP (n-C16:0ACP) → 1-hexadecanoyl-sn-glycerol 3-phosphate + acyl carrier protein | cytosol | 2.3.1.15 | (500632.7.peg.1241 and 500632.7.peg.1578) or (500632.7.peg.1578 and 500632.7.peg.3125) | -
1-hexadecanoyl-sn-glycerol 3-phosphate O-acyltransferase (n-C16:0) | 1-hexadecanoyl-sn-glycerol 3-phosphate + Palmitoyl-ACP (n-C16:0ACP) → acyl carrier protein + 1,2-dihexadecanoyl-sn-glycerol 3-phosphate | cytosol | 2.3.1.51 | 500632.7.peg.2053 or 500632.7.peg.2286 | -
Lysophospholipase L1 (2-acylglycerophosphotidate, n-C16:0) | 1-hexadecanoyl-sn-glycerol 3-phosphate + H2O → Glycerol 3-phosphate + H+ + Hexadecanoate (n-C16:0) | cytosol | 3.1.1.5 | 500632.7.peg.3150 or 500632.7.peg.317 | -
glycerol-3-phosphate acyltransferase (C16:1) | Glycerol 3-phosphate + cis-hexadec-9-enoyl-[acyl-carrier protein] (n-C16:1) → 1-hexadec-9-enoyl-sn-glycerol 3-phosphate + acyl carrier protein | cytosol | 2.3.1.15 | (500632.7.peg.1241 and 500632.7.peg.1578) or (500632.7.peg.1578 and 500632.7.peg.3125) | -
1-hexadec-7-enoyl-sn-glycerol 3-phosphate O-acyltransferase (n-C16:1) | 1-hexadec-9-enoyl-sn-glycerol 3-phosphate + cis-hexadec-9-enoyl-[acyl-carrier protein] (n-C16:1) → acyl carrier protein + 1,2-dihexadec-9-enoyl-sn-glycerol 3-phosphate | cytosol | 2.3.1.51 | 500632.7.peg.2053 or 500632.7.peg.2286 | -
CDP-diacylglycerol synthetase (n-C16:1) | CTP + H+ + 1,2-dihexadec-9-enoyl-sn-glycerol 3-phosphate → CDP-1,2-dihexadec-9-enoylglycerol + Diphosphate | cytosol | 2.7.7.41 | 500632.7.peg.2909 | -
Phosphatidylglycerol synthase (n-C16:1) | CDP-1,2-dihexadec-9-enoylglycerol + Glycerol 3-phosphate → CMP + H+ + Phosphatidylglycerophosphate (dihexadec-9-enoyl, n-C16:1) | cytosol | 2.7.8.5 | 500632.7.peg.126 or 500632.7.peg.1262 | -
Lysophospholipase L1 (2-acylglycerophosphotidate, n-C16:1) | 1-hexadec-9-enoyl-sn-glycerol 3-phosphate + H2O → Glycerol 3-phosphate + H+ + Hexadecenoate (n-C16:1) | cytosol | 3.1.1.5 | 500632.7.peg.3150 or 500632.7.peg.317 | -
glycerol-3-phosphate acyltransferase (C18:0) | Glycerol 3-phosphate + Octadecanoyl-ACP (n-C18:0ACP) → 1-octadecanoyl-sn-glycerol 3-phosphate + acyl carrier protein | cytosol | 2.3.1.15 | (500632.7.peg.1241 and 500632.7.peg.1578) or (500632.7.peg.1578 and 500632.7.peg.3125) | -
1-octadecanoyl-sn-glycerol 3-phosphate O-acyltransferase (n-C18:0) | 1-octadecanoyl-sn-glycerol 3-phosphate + Octadecanoyl-ACP (n-C18:0ACP) → acyl carrier protein + 1,2-dioctadecanoyl-sn-glycerol 3-phosphate | cytosol | 2.3.1.51 | 500632.7.peg.2053 or 500632.7.peg.2286 | -
Lysophospholipase L1 (2-acylglycerophosphotidate, n-C18:0) | 1-octadecanoyl-sn-glycerol 3-phosphate + H2O → Glycerol 3-phosphate + H+ + octadecanoate (n-C18:0) | cytosol | 3.1.1.5 | 500632.7.peg.3150 or 500632.7.peg.317 | -
glycerol-3-phosphate acyltransferase (C18:1) | Glycerol 3-phosphate + cis-octadec-11-enoyl-[acyl-carrier protein] (n-C18:1) → 1-octadec-11-enoyl-sn-glycerol 3-phosphate + acyl carrier protein | cytosol | 2.3.1.15 | (500632.7.peg.1241 and 500632.7.peg.1578) or (500632.7.peg.1578 and 500632.7.peg.3125) | -
1-octadec-7-enoyl-sn-glycerol 3-phosphate O-acyltransferase (n-C18:1) | 1-octadec-11-enoyl-sn-glycerol 3-phosphate + cis-octadec-11-enoyl-[acyl-carrier protein] (n-C18:1) → acyl carrier protein + 1,2-dioctadec-11-enoyl-sn-glycerol 3-phosphate | cytosol | 2.3.1.51 | 500632.7.peg.2053 or 500632.7.peg.2286 | -
CDP-diacylglycerol synthetase (n-C18:1) | CTP + H+ + 1,2-dioctadec-11-enoyl-sn-glycerol 3-phosphate → CDP-1,2-dioctadec-11-enoylglycerol + Diphosphate | cytosol | 2.7.7.41 | 500632.7.peg.2909 | -
Phosphatidylglycerol synthase (n-C18:1) | CDP-1,2-dioctadec-11-enoylglycerol + Glycerol 3-phosphate → CMP + H+ + Phosphatidylglycerophosphate (dioctadec-11-enoyl, n-C18:1) | cytosol | 2.7.8.5 | 500632.7.peg.126 or 500632.7.peg.1262 | -
Lysophospholipase L1 (2-acylglycerophosphotidate, n-C18:1) | 1-octadec-11-enoyl-sn-glycerol 3-phosphate + H2O → Glycerol 3-phosphate + H+ + octadecenoate (n-C18:1) | cytosol | 3.1.1.5 | 500632.7.peg.3150 or 500632.7.peg.317 | -
Glycerol-3-Phosphate Dehydrogenase (NAD) | Glycerol 3-phosphate + NAD+ ⇌ Dihydroxyacetone phosphate + H+ + NADH | cytosol | 1.1.1.94 | 500632.7.peg.1242 | -
Alkaline Phosphatase | Dihydroxyacetone phosphate + H2O → glycerone + phosphate | cytosol | 3.1.3.1 | 500632.7.peg.1932 | -
glycerol-3-phosphate dehydrogenase (NADP) | Glycerol 3-phosphate + NADP+ → Dihydroxyacetone phosphate + H+ + NADPH | cytosol | 1.1.1.94 | 500632.7.peg.1242 | -
diacylglycerol kinase (n-C12:0) | 1,2-Diacyl-sn-glycerol (didodecanoyl, n-C12:0) + ATP → ADP + H+ + 1,2-didodecanoyl-sn-glycerol 3-phosphate | cytosol | 2.7.1.107 | 500632.7.peg.2690 | -
diacylglycerol kinase (n-C14:0) | 1,2-Diacyl-sn-glycerol (ditetradecanoyl, n-C14:0) + ATP → ADP + H+ + 1,2-ditetradecanoyl-sn-glycerol 3-phosphate | cytosol | 2.7.1.107 | 500632.7.peg.2690 | -
diacylglycerol kinase (n-C14:1) | 1,2-Diacyl-sn-glycerol (ditetradec-7-enoyl, n-C14:1) + ATP → ADP + H+ + 1,2-ditetradec-7-enoyl-sn-glycerol 3-phosphate | cytosol | 2.7.1.107 | 500632.7.peg.2690 | -
diacylglycerol kinase (n-C16:0) | 1,2-Diacyl-sn-glycerol (dihexadecanoyl, n-C16:0) + ATP → ADP + H+ + 1,2-dihexadecanoyl-sn-glycerol 3-phosphate | cytosol | 2.7.1.107 | 500632.7.peg.2690 | -
diacylglycerol kinase (n-C16:1) | 1,2-Diacyl-sn-glycerol (dihexadec-9-enoyl, n-C16:1) + ATP → ADP + H+ + 1,2-dihexadec-9-enoyl-sn-glycerol 3-phosphate | cytosol | 2.7.1.107 | 500632.7.peg.2690 | -
diacylglycerol kinase (n-C18:0) | 1,2-Diacyl-sn-glycerol (dioctadecanoyl, n-C18:0) + ATP → ADP + H+ + 1,2-dioctadecanoyl-sn-glycerol 3-phosphate | cytosol | 2.7.1.107 | 500632.7.peg.2690 | -
diacylglycerol kinase (n-C18:1) | 1,2-Diacyl-sn-glycerol (dioctadec-11-enoyl, n-C18:1) + ATP → ADP + H+ + 1,2-dioctadec-11-enoyl-sn-glycerol 3-phosphate | cytosol | 2.7.1.107 | 500632.7.peg.2690 | -
Glycerophosphodiester Phosphodiesterase (Glycerophosphocholine) | sn-Glycero-3-phosphocholine + H2O → Choline + Glycerol 3-phosphate + H+ | cytosol | 3.1.4.2, 3.1.4.46 | 500632.7.peg.2189 or 500632.7.peg.3601 | -
anteisoheptadecanoyl-Diacylglycerol kinase | 1,2-Dianteisoheptadecanoyl-sn-glycerol + ATP → ADP + H+ + 1,2-dianteisoheptadecanoyl-sn-glycerol 3-phosphate (14-methyl-hexadecanoyl, anteiso-C17) | cytosol | 2.7.1.107 | 500632.7.peg.2690 | -
anteisopentadecanoyl-Diacylglycerol kinase | 1,2-Dianteisopentadecanoyl-sn-glycerol + ATP → ADP + H+ + 1,2-dianteisopentadecanoyl-sn-glycerol 3-phosphate (12-methyl-tetradecanoyl, anteiso-C15) | cytosol | 2.7.1.107 | 500632.7.peg.2690 | -
isoheptadecanoyl-Diacylglycerol kinase | 1,2-Diisoheptadecanoyl-sn-glycerol + ATP → ADP + H+ + 1,2-diisoheptadecanoyl-sn-glycerol 3-phosphate (15-methyl-hexadecanoyl, iso-C17) | cytosol | 2.7.1.107 | 500632.7.peg.2690 | -
isohexadecanoyl-Diacylglycerol kinase | 1,2-Diisohexadecanoyl-sn-glycerol + ATP → ADP + H+ + 1,2-diisohexadecanoyl-sn-glycerol 3-phosphate (14-methyl-pentadecanoyl, iso-C16) | cytosol | 2.7.1.107 | 500632.7.peg.2690 | -
isopentadecanoyl-Diacylglycerol kinase | 1,2-Diisopentadecanoyl-sn-glycerol + ATP → ADP + H+ + 1,2-diisopentadecanoyl-sn-glycerol 3-phosphate (13-methyl-tetradecanoyl, iso-C15) | cytosol | 2.7.1.107 | 500632.7.peg.2690 | -
isotetradecanoyl-Diacylglycerol kinase | 1,2-Diisotetradecanoyl-sn-glycerol + ATP → ADP + H+ + 1,2-diisotetradecanoyl-sn-glycerol 3-phosphate (12-methyl-tridecanoyl, iso-C14) | cytosol | 2.7.1.107 | 500632.7.peg.2690 | -
Lysophospholipase L1 (2-acylglycerophosphoethanolamine, n-C12:0) | 1-Acyl-sn-glycero-3-phosphoethanolamine (n-C12:0) + H2O → laurate + sn-Glycero-3-phosphoethanolamine + H+ | cytosol | 3.1.1.5 | 500632.7.peg.3150 or 500632.7.peg.317 | -
Glycerophosphodiester phosphodiesterase (Glycerophosphoethanolamine) | sn-Glycero-3-phosphoethanolamine + H2O → Ethanolamine + Glycerol 3-phosphate + H+ | cytosol | 3.1.4.46 | 500632.7.peg.2189 or 500632.7.peg.3601 | -
Lysophospholipase L1 (2-acylglycerophosphoethanolamine, n-C14:0) | 1-Acyl-sn-glycero-3-phosphoethanolamine (n-C14:0) + H2O → sn-Glycero-3-phosphoethanolamine + H+ + tetradecanoate (n-C14:0) | cytosol | 3.1.1.5 | 500632.7.peg.3150 or 500632.7.peg.317 | -
Lysophospholipase L1 (2-acylglycerophosphoethanolamine, n-C14:1) | 1-Acyl-sn-glycero-3-phosphoethanolamine (n-C14:1) + H2O → sn-Glycero-3-phosphoethanolamine + H+ + tetradecenoate (n-C14:1) | cytosol | 3.1.1.5 | 500632.7.peg.3150 or 500632.7.peg.317 | -
Lysophospholipase L1 (2-acylglycerophosphoethanolamine, n-C16:0) | 1-Acyl-sn-glycero-3-phosphoethanolamine (n-C16:0) + H2O → sn-Glycero-3-phosphoethanolamine + H+ + Hexadecanoate (n-C16:0) | cytosol | 3.1.1.5 | 500632.7.peg.3150 or 500632.7.peg.317 | -
Lysophospholipase L1 (2-acylglycerophosphoethanolamine, n-C16:1) | 1-Acyl-sn-glycero-3-phosphoethanolamine (n-C16:1) + H2O → sn-Glycero-3-phosphoethanolamine + H+ + Hexadecenoate (n-C16:1) | cytosol | 3.1.1.5 | 500632.7.peg.3150 or 500632.7.peg.317 | -
Lysophospholipase L1 (2-acylglycerophosphoethanolamine, n-C18:0) | 1-Acyl-sn-glycero-3-phosphoethanolamine (n-C18:0) + H2O → sn-Glycero-3-phosphoethanolamine + H+ + octadecanoate (n-C18:0) | cytosol | 3.1.1.5 | 500632.7.peg.3150 or 500632.7.peg.317 | -
Lysophospholipase L1 (2-acylglycerophosphoethanolamine, n-C18:1) | 1-Acyl-sn-glycero-3-phosphoethanolamine (n-C18:1) + H2O → sn-Glycero-3-phosphoethanolamine + H+ + octadecenoate (n-C18:1) | cytosol | 3.1.1.5 | 500632.7.peg.3150 or 500632.7.peg.317 | -
Lysophospholipase L1 (2-acylglycerophosphoglycerol, n-C12:0) | 1-Acyl-sn-glycero-3-phosphoglycerol (n-C12:0) + H2O → laurate + Glycerophosphoglycerol + H+ | cytosol | 3.1.1.5 | 500632.7.peg.3150 or 500632.7.peg.317 | -
Glycerophosphodiester phosphodiesterase (Glycerophosphoglycerol) | Glycerophosphoglycerol + H2O → Glycerol 3-phosphate + Glycerol + H+ | cytosol | 3.1.4.46 | 500632.7.peg.2189 or 500632.7.peg.3601 | -
Lysophospholipase L1 (2-acylglycerophosphoglycerol, n-C14:0) | 1-Acyl-sn-glycero-3-phosphoglycerol (n-C14:0) + H2O → Glycerophosphoglycerol + H+ + tetradecanoate (n-C14:0) | cytosol | 3.1.1.5 | 500632.7.peg.3150 or 500632.7.peg.317 | -
Lysophospholipase L1 (2-acylglycerophosphoglycerol, n-C14:1) | 1-Acyl-sn-glycero-3-phosphoglycerol (n-C14:1) + H2O → Glycerophosphoglycerol + H+ + tetradecenoate (n-C14:1) | cytosol | 3.1.1.5 | 500632.7.peg.3150 or 500632.7.peg.317 | -
Lysophospholipase L1 (2-acylglycerophosphoglycerol, n-C16:0) | 1-Acyl-sn-glycero-3-phosphoglycerol (n-C16:0) + H2O → Glycerophosphoglycerol + H+ + Hexadecanoate (n-C16:0) | cytosol | 3.1.1.5 | 500632.7.peg.3150 or 500632.7.peg.317 | -
Lysophospholipase L1 (2-acylglycerophosphoglycerol, n-C16:1) | 1-Acyl-sn-glycero-3-phosphoglycerol (n-C16:1) + H2O → Glycerophosphoglycerol + H+ + Hexadecenoate (n-C16:1) | cytosol | 3.1.1.5 | 500632.7.peg.3150 or 500632.7.peg.317 | -
Lysophospholipase L1 (2-acylglycerophosphoglycerol, n-C18:0) | 1-Acyl-sn-glycero-3-phosphoglycerol (n-C18:0) + H2O → Glycerophosphoglycerol + H+ + octadecanoate (n-C18:0) | cytosol | 3.1.1.5 | 500632.7.peg.3150 or 500632.7.peg.317 | -
Lysophospholipase L1 (2-acylglycerophosphoglycerol, n-C18:1) | 1-Acyl-sn-glycero-3-phosphoglycerol (n-C18:1) + H2O → Glycerophosphoglycerol + H+ + octadecenoate (n-C18:1) | cytosol | 3.1.1.5 | 500632.7.peg.3150 or 500632.7.peg.317 | -
Lysophospholipase L2 (2-acylglycerophosphotidate, n-C12:0) | 2-dodecanoyl-sn-glycerol 3-phosphate + H2O → laurate + Glycerol 3-phosphate + 2 H+ | cytosol | 3.1.1.5 | 500632.7.peg.3150 or 500632.7.peg.317 | -
Lysophospholipase L2 (2-acylglycerophosphotidate, n-C14:0) | 2-tetradecanoyl-sn-glycerol 3-phosphate + H2O → Glycerol 3-phosphate + 2 H+ + tetradecanoate (n-C14:0) | cytosol | 3.1.1.5 | 500632.7.peg.3150 or 500632.7.peg.317 | -
Lysophospholipase L2 (2-acylglycerophosphotidate, n-C14:1) | 2-tetradec-7-enoyl-sn-glycerol 3-phosphate + H2O → Glycerol 3-phosphate + 2 H+ + tetradecenoate (n-C14:1) | cytosol | 3.1.1.5 | 500632.7.peg.3150 or 500632.7.peg.317 | -
Lysophospholipase L2 (2-acylglycerophosphotidate, n-C16:0) | 2-hexadecanoyl-sn-glycerol 3-phosphate + H2O → Glycerol 3-phosphate + 2 H+ + Hexadecanoate (n-C16:0) | cytosol | 3.1.1.5 | 500632.7.peg.3150 or 500632.7.peg.317 | -
Lysophospholipase L2 (2-acylglycerophosphotidate, n-C16:1) | 2-hexadec-9-enoyl-sn-glycerol 3-phosphate + H2O → Glycerol 3-phosphate + 2 H+ + Hexadecenoate (n-C16:1) | cytosol | 3.1.1.5 | 500632.7.peg.3150 or 500632.7.peg.317 | -
Lysophospholipase L2 (2-acylglycerophosphotidate, n-C18:0) | 2-octadecanoyl-sn-glycerol 3-phosphate + H2O → Glycerol 3-phosphate + 2 H+ + octadecanoate (n-C18:0) | cytosol | 3.1.1.5 | 500632.7.peg.3150 or 500632.7.peg.317 | -
Lysophospholipase L2 (2-acylglycerophosphotidate, n-C18:1) | 2-octadec-11-enoyl-sn-glycerol 3-phosphate + H2O → Glycerol 3-phosphate + 2 H+ + octadecenoate (n-C18:1) | cytosol | 3.1.1.5 | 500632.7.peg.3150 or 500632.7.peg.317 | -
Lysophospholipase L2 (2-acylglycerophosphoethanolamine, n-C12:0) | 2-Acyl-sn-glycero-3-phosphoethanolamine (n-C12:0) + H2O → laurate + sn-Glycero-3-phosphoethanolamine + H+ | cytosol | 3.1.1.5 | 500632.7.peg.3150 or 500632.7.peg.317 | -
Lysophospholipase L2 (2-acylglycerophosphoethanolamine, n-C14:0) | 2-Acyl-sn-glycero-3-phosphoethanolamine (n-C14:0) + H2O → sn-Glycero-3-phosphoethanolamine + H+ + tetradecanoate (n-C14:0) | cytosol | 3.1.1.5 | 500632.7.peg.3150 or 500632.7.peg.317 | -
Lysophospholipase L2 (2-acylglycerophosphoethanolamine, n-C14:1) | 2-Acyl-sn-glycero-3-phosphoethanolamine (n-C14:1) + H2O → sn-Glycero-3-phosphoethanolamine + H+ + tetradecenoate (n-C14:1) | cytosol | 3.1.1.5 | 500632.7.peg.3150 or 500632.7.peg.317 | -
Lysophospholipase L2 (2-acylglycerophosphoethanolamine, n-C16:0) | 2-Acyl-sn-glycero-3-phosphoethanolamine (n-C16:0) + H2O → sn-Glycero-3-phosphoethanolamine + H+ + Hexadecanoate (n-C16:0) | cytosol | 3.1.1.5 | 500632.7.peg.3150 or 500632.7.peg.317 | -
Lysophospholipase L2 (2-acylglycerophosphoethanolamine, n-C16:1) | 2-Acyl-sn-glycero-3-phosphoethanolamine (n-C16:1) + H2O → sn-Glycero-3-phosphoethanolamine + H+ + Hexadecenoate (n-C16:1) | cytosol | 3.1.1.5 | 500632.7.peg.3150 or 500632.7.peg.317 | -
Lysophospholipase L2 (2-acylglycerophosphoethanolamine, n-C18:0) | 2-Acyl-sn-glycero-3-phosphoethanolamine (n-C18:0) + H2O → sn-Glycero-3-phosphoethanolamine + H+ + octadecanoate (n-C18:0) | cytosol | 3.1.1.5 | 500632.7.peg.3150 or 500632.7.peg.317 | -
Lysophospholipase L2 (2-acylglycerophosphoethanolamine, n-C18:1) | 2-Acyl-sn-glycero-3-phosphoethanolamine (n-C18:1) + H2O → sn-Glycero-3-phosphoethanolamine + H+ + octadecenoate (n-C18:1) | cytosol | 3.1.1.5 | 500632.7.peg.3150 or 500632.7.peg.317 | -
Lysophospholipase L2 (2-acylglycerophosphoglycerol, n-C12:0) | 2-Acyl-sn-glycero-3-phosphoglycerol (n-C12:0) + H2O → laurate + Glycerophosphoglycerol + H+ | cytosol | 3.1.1.5 | 500632.7.peg.3150 or 500632.7.peg.317 | -
Lysophospholipase L2 (2-acylglycerophosphoglycerol, n-C14:0) | 2-Acyl-sn-glycero-3-phosphoglycerol (n-C14:0) + H2O → Glycerophosphoglycerol + H+ + tetradecanoate (n-C14:0) | cytosol | 3.1.1.5 | 500632.7.peg.3150 or 500632.7.peg.317 | -
Lysophospholipase L2 (2-acylglycerophosphoglycerol, n-C14:1) | 2-Acyl-sn-glycero-3-phosphoglycerol (n-C14:1) + H2O → Glycerophosphoglycerol + H+ + tetradecenoate (n-C14:1) | cytosol | 3.1.1.5 | 500632.7.peg.3150 or 500632.7.peg.317 | -
Lysophospholipase L2 (2-acylglycerophosphoglycerol, n-C16:0) | 2-Acyl-sn-glycero-3-phosphoglycerol (n-C16:0) + H2O → Glycerophosphoglycerol + H+ + Hexadecanoate (n-C16:0) | cytosol | 3.1.1.5 | 500632.7.peg.3150 or 500632.7.peg.317 | -
Lysophospholipase L2 (2-acylglycerophosphoglycerol, n-C16:1) | 2-Acyl-sn-glycero-3-phosphoglycerol (n-C16:1) + H2O → Glycerophosphoglycerol + H+ + Hexadecenoate (n-C16:1) | cytosol | 3.1.1.5 | 500632.7.peg.3150 or 500632.7.peg.317 | -
Lysophospholipase L2 (2-acylglycerophosphoglycerol, n-C18:0) | 2-Acyl-sn-glycero-3-phosphoglycerol (n-C18:0) + H2O → Glycerophosphoglycerol + H+ + octadecanoate (n-C18:0) | cytosol | 3.1.1.5 | 500632.7.peg.3150 or 500632.7.peg.317 | -
Lysophospholipase L2 (2-acylglycerophosphoglycerol, n-C18:1) | 2-Acyl-sn-glycero-3-phosphoglycerol (n-C18:1) + H2O → Glycerophosphoglycerol + H+ + octadecenoate (n-C18:1) | cytosol | 3.1.1.5 | 500632.7.peg.3150 or 500632.7.peg.317 | -